L-tryptophan degradation via kynurenine pathway in Penicillium camemberti FM 013

Class: Amino-acid degradation. Proteins placed by automatic annotation (unreviewed entries).

Sub-pathway: L-kynurenine from L-tryptophan
Step 2 of 2: arylformamidase (EC 3.5.1.9). Genes: PCAMFM013_S003g000396 (A0A0G4NZW0)
  N-formyl-L-kynurenine + H2O = L-kynurenine + formate + H(+) [RHEA:13009]
